Protein lipoylation via exogenous pathway in Streptococcus cuniculipharyngis

Class: Protein modification. Proteins placed by automatic annotation (unreviewed entries).

Sub-pathway: protein N(6)-(lipoyl)lysine from lipoate
Step 1 of 2: lipoate--protein ligase (EC 6.3.1.20). Genes: FRX57_01025 (A0A5C5SCY4), FRX57_03005 (A0A5C5SFY5)
  L-lysyl-[lipoyl-carrier protein] + (R)-lipoate + ATP = N(6)-[(R)-lipoyl]-L-lysyl-[lipoyl-carrier protein] + AMP + diphosphate + H(+) [RHEA:49288]
